EMBL GEMs Marinilactibacillus psychrotolerans DSM 19582: Cell Envelope Biosynthesis
Organism: Marinilactibacillus psychrotolerans DSM 19582
96 reactions and 29 genes.
The model file names no subsystems; reactions are grouped by the subsystem or pathway that their identifiers have in BiGG, VMH, KEGG or MetaCyc, so a group may be only a fragment of its pathway.

- Acetoacetyl-ACP + H+ + NADPH <=> (3R)-3-Hydroxyacyl-[acyl-carrier protein] + NADP+ in the cytosol. 3-oxoacyl-[acyl-carrier-protein] reductase (n-C4:0) (EC 1.1.1.100), encoded by MPS01_RS09965 [WP_087056994_1] or MPS01_RS00245 [WP_091759822_1] or WP_091761412.1 or MPS01_RS03635 [WP_091763025_1] or MPS01_RS10900 [WP_091763467_1].
- (3R)-3-Hydroxyacyl-[acyl-carrier protein] => But-2-enoyl-[acyl-carrier protein] + H2O in the cytosol. 3-hydroxyacyl-[acyl-carrier-protein] dehydratase (n-C4:0) (EC 4.2.1.58), encoded by fabZ [WP_091761418_1].
- But-2-enoyl-[acyl-carrier protein] + H+ + NADH => Butyryl-ACP (n-C4:0ACP) + NAD+ in the cytosol. Enoyl-[acyl-carrier-protein] reductase (NADH) (n-C4:0) (EC 2.3.1.-), encoded by fabK [WP_091761408_1].
- Butyryl-ACP (n-C4:0ACP) + H+ + Malonyl-[acyl-carrier protein] => 3-Oxohexanoyl-[acyl-carrier protein] + Acyl carrier protein + CO2 in the cytosol. 3-oxoacyl-[acyl-carrier-protein] synthase (n-C6:0) (EC 2.3.1.86), encoded by fabF [WP_091761414_1].
- 3-Oxohexanoyl-[acyl-carrier protein] + H+ + NADPH <=> (R)-3-Hydroxyhexanoyl-[acyl-carrier protein] + NADP+ in the cytosol. 3-oxoacyl-[acyl-carrier-protein] reductase (n-C6:0) (EC 2.3.1.86), encoded by MPS01_RS09965 [WP_087056994_1] or MPS01_RS00245 [WP_091759822_1] or WP_091761412.1 or MPS01_RS03635 [WP_091763025_1] or MPS01_RS10900 [WP_091763467_1].
- (R)-3-Hydroxyhexanoyl-[acyl-carrier protein] => H2O + Trans-Hex-2-enoyl-[acyl-carrier protein] in the cytosol. 3-hydroxyacyl-[acyl-carrier-protein] dehydratase (n-C6:0) (EC 4.2.1.59), encoded by fabZ [WP_091761418_1].
- H+ + NADH + Trans-Hex-2-enoyl-[acyl-carrier protein] => Hexanoyl-ACP (n-C6:0ACP) + NAD+ in the cytosol. Enoyl-[acyl-carrier-protein] reductase (NADH) (n-C6:0) (EC 2.3.1.-), encoded by fabK [WP_091761408_1].
- H+ + Hexanoyl-ACP (n-C6:0ACP) + Malonyl-[acyl-carrier protein] => 3-Oxooctanoyl-[acyl-carrier protein] + Acyl carrier protein + CO2 in the cytosol. 3-oxoacyl-[acyl-carrier-protein] synthase (n-C8:0) (EC 2.3.1.86), encoded by fabF [WP_091761414_1].
- 3-Oxooctanoyl-[acyl-carrier protein] + H+ + NADPH <=> (R)-3-Hydroxyoctanoyl-[acyl-carrier protein] + NADP+ in the cytosol. 3-oxoacyl-[acyl-carrier-protein] reductase (n-C8:0) (EC 2.3.1.86), encoded by MPS01_RS09965 [WP_087056994_1] or MPS01_RS00245 [WP_091759822_1] or WP_091761412.1 or MPS01_RS03635 [WP_091763025_1] or MPS01_RS10900 [WP_091763467_1].
- (R)-3-Hydroxyoctanoyl-[acyl-carrier protein] => H2O + Trans-Oct-2-enoyl-[acyl-carrier protein] in the cytosol. 3-hydroxyacyl-[acyl-carrier-protein] dehydratase (n-C8:0) (EC 4.2.1.59), encoded by fabZ [WP_091761418_1].
- H+ + NADH + Trans-Oct-2-enoyl-[acyl-carrier protein] => NAD+ + Octanoyl-ACP (n-C8:0ACP) in the cytosol. Enoyl-[acyl-carrier-protein] reductase (NADH) (n-C8:0) (EC 2.3.1.-), encoded by fabK [WP_091761408_1].
- H+ + Malonyl-[acyl-carrier protein] + Octanoyl-ACP (n-C8:0ACP) => 3-Oxodecanoyl-[acyl-carrier protein] + Acyl carrier protein + CO2 in the cytosol. 3-oxoacyl-[acyl-carrier-protein] synthase (n-C10:0) (EC 2.3.1.86), encoded by fabF [WP_091761414_1].
- 3-Oxodecanoyl-[acyl-carrier protein] + H+ + NADPH <=> (R)-3-Hydroxydecanoyl-[acyl-carrier protein] + NADP+ in the cytosol. 3-oxoacyl-[acyl-carrier-protein] reductase (n-C10:0) (EC 2.3.1.86), encoded by MPS01_RS09965 [WP_087056994_1] or MPS01_RS00245 [WP_091759822_1] or WP_091761412.1 or MPS01_RS03635 [WP_091763025_1] or MPS01_RS10900 [WP_091763467_1].
- (R)-3-Hydroxydecanoyl-[acyl-carrier protein] => H2O + Trans-Dec-2-enoyl-[acyl-carrier protein] in the cytosol. 3-hydroxyacyl-[acyl-carrier-protein] dehydratase (n-C10:0) (EC 4.2.1.59), encoded by fabZ [WP_091761418_1].
- H+ + NADH + Trans-Dec-2-enoyl-[acyl-carrier protein] => Decanoyl-ACP (n-C10:0ACP) + NAD+ in the cytosol. Enoyl-[acyl-carrier-protein] reductase (NADH) (n-C10:0) (EC 2.3.1.-), encoded by fabK [WP_091761408_1].
- Decanoyl-ACP (n-C10:0ACP) + H+ + Malonyl-[acyl-carrier protein] => 3-Oxododecanoyl-[acyl-carrier protein] + Acyl carrier protein + CO2 in the cytosol. 3-oxoacyl-[acyl-carrier-protein] synthase (n-C12:0) (EC 2.3.1.86), encoded by fabF [WP_091761414_1].
- 3-Oxododecanoyl-[acyl-carrier protein] + H+ + NADPH <=> (R)-3-Hydroxydodecanoyl-[acyl-carrier protein] + NADP+ in the cytosol. 3-oxoacyl-[acyl-carrier-protein] reductase (n-C12:0) (EC 2.3.1.86), encoded by MPS01_RS09965 [WP_087056994_1] or MPS01_RS00245 [WP_091759822_1] or WP_091761412.1 or MPS01_RS03635 [WP_091763025_1] or MPS01_RS10900 [WP_091763467_1].
- (R)-3-Hydroxydodecanoyl-[acyl-carrier protein] => H2O + Trans-Dodec-2-enoyl-[acyl-carrier protein] in the cytosol. 3-hydroxyacyl-[acyl-carrier-protein] dehydratase (n-C12:0) (EC 4.2.1.59), encoded by fabZ [WP_091761418_1].
- H+ + NADH + Trans-Dodec-2-enoyl-[acyl-carrier protein] => Dodecanoyl-ACP (n-C12:0ACP) + NAD+ in the cytosol. Enoyl-[acyl-carrier-protein] reductase (NADH) (n-C12:0) (EC 2.3.1.-), encoded by fabK [WP_091761408_1].
- Dodecanoyl-ACP (n-C12:0ACP) + H+ + Malonyl-[acyl-carrier protein] => 3-Oxotetradecanoyl-[acyl-carrier protein] + Acyl carrier protein + CO2 in the cytosol. 3-oxoacyl-[acyl-carrier-protein] synthase (n-C14:0) (EC 2.3.1.86), encoded by fabF [WP_091761414_1].
- 3-Oxotetradecanoyl-[acyl-carrier protein] + H+ + NADPH <=> (R)-3-Hydroxytetradecanoyl-[acyl-carrier protein] + NADP+ in the cytosol. 3-oxoacyl-[acyl-carrier-protein] reductase (n-C14:0) (EC 2.3.1.86), encoded by MPS01_RS09965 [WP_087056994_1] or MPS01_RS00245 [WP_091759822_1] or WP_091761412.1 or MPS01_RS03635 [WP_091763025_1] or MPS01_RS10900 [WP_091763467_1].
- (R)-3-Hydroxytetradecanoyl-[acyl-carrier protein] => H2O + Trans-Tetradec-2-enoyl-[acyl-carrier protein] in the cytosol. 3-hydroxyacyl-[acyl-carrier-protein] dehydratase (n-C14:0) (EC 4.2.1.59), encoded by fabZ [WP_091761418_1].
- H+ + NADH + Trans-Tetradec-2-enoyl-[acyl-carrier protein] => Myristoyl-ACP (n-C14:0ACP) + NAD+ in the cytosol. Enoyl-[acyl-carrier-protein] reductase (NADH) (n-C14:0) (EC 2.3.1.-), encoded by fabK [WP_091761408_1].
- H+ + Malonyl-[acyl-carrier protein] + Myristoyl-ACP (n-C14:0ACP) => 3-Oxohexadecanoyl-[acyl-carrier protein] + Acyl carrier protein + CO2 in the cytosol. 3-oxoacyl-[acyl-carrier-protein] synthase (n-C16:0) (EC 2.3.1.86), encoded by fabF [WP_091761414_1].
- 3-Oxohexadecanoyl-[acyl-carrier protein] + H+ + NADPH <=> R-3-hydroxypalmitoyl-[acyl-carrier protein] + NADP+ in the cytosol. 3-oxoacyl-[acyl-carrier-protein] reductase (n-C16:0) (EC 2.3.1.86), encoded by MPS01_RS09965 [WP_087056994_1] or MPS01_RS00245 [WP_091759822_1] or WP_091761412.1 or MPS01_RS03635 [WP_091763025_1] or MPS01_RS10900 [WP_091763467_1].
- R-3-hydroxypalmitoyl-[acyl-carrier protein] => H2O + Trans-Hexadec-2-enoyl-[acyl-carrier protein] in the cytosol. 3-hydroxyacyl-[acyl-carrier-protein] dehydratase (n-C16:0) (EC 4.2.1.59), encoded by fabZ [WP_091761418_1].
- H+ + NADH + Trans-Hexadec-2-enoyl-[acyl-carrier protein] => NAD+ + Palmitoyl-ACP (n-C16:0ACP) in the cytosol. Enoyl-[acyl-carrier-protein] reductase (NADH) (n-C16:0) (EC 1.3.1.9), encoded by fabK [WP_091761408_1].
- H+ + Malonyl-[acyl-carrier protein] + Palmitoyl-ACP (n-C16:0ACP) => 3-Oxooctadecanoyl-[acyl-carrier protein] + Acyl carrier protein + CO2 in the cytosol. 3-oxoacyl-[acyl-carrier-protein] synthase (n-C18:0) (EC 2.3.1.41), encoded by fabF [WP_091761414_1].
- 3-Oxooctadecanoyl-[acyl-carrier protein] + H+ + NADPH <=> (R)-3-Hydroxyoctadecanoyl-[acyl-carrier protein] + NADP+ in the cytosol. 3-oxoacyl-[acyl-carrier-protein] reductase (n-C18:0) (EC 1.1.1.100), encoded by MPS01_RS09965 [WP_087056994_1] or MPS01_RS00245 [WP_091759822_1] or WP_091761412.1 or MPS01_RS03635 [WP_091763025_1] or MPS01_RS10900 [WP_091763467_1].
- (R)-3-Hydroxyoctadecanoyl-[acyl-carrier protein] => H2O + Trans-octadec-2-enoyl-[acyl-carrier protein] in the cytosol. 3-hydroxyacyl-[acyl-carrier-protein] dehydratase (n-C18:0) (EC 4.2.1.61), encoded by fabZ [WP_091761418_1].
- H+ + NADH + Trans-octadec-2-enoyl-[acyl-carrier protein] => NAD+ + Octadecanoyl-ACP (n-C18:0ACP) in the cytosol. Enoyl-[acyl-carrier-protein] reductase (NADH) (n-C18:0) (EC 1.3.1.9), encoded by fabK [WP_091761408_1].
- Acyl carrier protein + ATP + Tetradecanoate (n-C14:0) => AMP + Myristoyl-ACP (n-C14:0ACP) + Diphosphate in the cytosol. Acyl-[acyl-carrier-protein] synthetase (n-C14:0) (EC 6.2.1.20), no gene assigned.
- Acyl carrier protein + ATP + Tetradecenoate (n-C14:1) => AMP + Diphosphate + Cis-tetradec-7-enoyl-[acyl-carrier protein] (n-C14:1) in the cytosol. Acyl-[acyl-carrier-protein] synthetase  (n-C14:1) (EC 6.2.1.20), no gene assigned.
- H+ + Malonyl-[acyl-carrier protein] + Cis-tetradec-7-enoyl-[acyl-carrier protein] (n-C14:1) => 3-oxo-cis-palm-9-eoyl-[acyl-carrier protein] + Acyl carrier protein + CO2 in the cytosol. 3-oxoacyl-[acyl-carrier-protein] synthase (n-C16:1) (EC 2.3.1.41), encoded by fabF [WP_091761414_1].
- 3-oxo-cis-palm-9-eoyl-[acyl-carrier protein] + H+ + NADPH => (R)-3-hydroxy-cis-palm-9-eoyl-[acyl-carrier protein] + NADP+ in the cytosol. 3-oxoacyl-[acyl-carrier-protein] reductase (n-C16:1) (EC 1.1.1.100), encoded by MPS01_RS09965 [WP_087056994_1] or MPS01_RS00245 [WP_091759822_1] or WP_091761412.1 or MPS01_RS03635 [WP_091763025_1] or MPS01_RS10900 [WP_091763467_1].
- (R)-3-hydroxy-cis-palm-9-eoyl-[acyl-carrier protein] => H2O + Trans-3-cis-9-palmitoleoyl-[acyl-carrier protein] in the cytosol. 3-hydroxyacyl-[acyl-carrier-protein] dehydratase (n-C16:1) (EC 4.2.1.61), encoded by fabZ [WP_091761418_1].
- H+ + NADH + Trans-3-cis-9-palmitoleoyl-[acyl-carrier protein] => Cis-hexadec-9-enoyl-[acyl-carrier protein] (n-C16:1) + NAD+ in the cytosol. Enoyl-[acyl-carrier-protein] reductase (NADH) (n-C16:1) (EC 1.3.1.9), encoded by fabK [WP_091761408_1].
- H+ + Cis-hexadec-9-enoyl-[acyl-carrier protein] (n-C16:1) + Malonyl-[acyl-carrier protein] => 3-oxo-cis-vacc-11-enoyl-[acyl-carrier protein] + Acyl carrier protein + CO2 in the cytosol. 3-oxoacyl-[acyl-carrier-protein] synthase (n-C18:1) (EC 2.3.1.179), encoded by fabF [WP_091761414_1].
- 3-oxo-cis-vacc-11-enoyl-[acyl-carrier protein] + H+ + NADPH => (R)-3-hydroxy-cis-vacc-11-enoyl-[acyl-carrier protein] + NADP+ in the cytosol. 3-oxoacyl-[acyl-carrier-protein] reductase (n-C18:1) (EC 1.1.1.100), encoded by MPS01_RS09965 [WP_087056994_1] or MPS01_RS00245 [WP_091759822_1] or WP_091761412.1 or MPS01_RS03635 [WP_091763025_1] or MPS01_RS10900 [WP_091763467_1].
- (R)-3-hydroxy-cis-vacc-11-enoyl-[acyl-carrier protein] => H2O + Trans-3-cis-11-vacceoyl-[acyl-carrier protein] in the cytosol. 3-hydroxyacyl-[acyl-carrier-protein] dehydratase (n-C18:1) (EC 4.2.1.61), encoded by fabZ [WP_091761418_1].
- H+ + NADH + Trans-3-cis-11-vacceoyl-[acyl-carrier protein] => NAD+ + Cis-octadec-11-enoyl-[acyl-carrier protein] (n-C18:1) in the cytosol. Enoyl-[acyl-carrier-protein] reductase (NADH) (n-C18:1) (EC 1.3.1.9), encoded by fabK [WP_091761408_1].
- Acyl carrier protein + ATP + Hexadecanoate (n-C16:0) => AMP + Palmitoyl-ACP (n-C16:0ACP) + Diphosphate in the cytosol. Acyl-[acyl-carrier-protein] synthetase  (n-C16:0) (EC 6.2.1.20), no gene assigned.
- Acyl carrier protein + ATP + Hexadecenoate (n-C16:1) => AMP + Cis-hexadec-9-enoyl-[acyl-carrier protein] (n-C16:1) + Diphosphate in the cytosol. Acyl-[acyl-carrier-protein] synthetase  (n-C16:1), no gene assigned.
- Acyl carrier protein + ATP + Octadecenoate (n-C18:1) => AMP + Cis-octadec-11-enoyl-[acyl-carrier protein] (n-C18:1) + Diphosphate in the cytosol. Acyl-[acyl-carrier-protein] synthetase  (n-C18:1), no gene assigned.
- Acyl carrier protein + ATP + Octadecanoate (n-C18:0) => AMP + Octadecanoyl-ACP (n-C18:0ACP) + Diphosphate in the cytosol. Acyl-[acyl-carrier-protein] synthetase  (n-C18:0) (EC 6.2.1.20), no gene assigned.
- Acyl carrier protein + ATP + Dodecanoate (n-C12:0) => AMP + Dodecanoyl-ACP (n-C12:0ACP) + Diphosphate in the cytosol. Acyl-[acyl-carrier-protein] synthetase  (n-C12:0) (EC 6.2.1.), no gene assigned.
- Acyl carrier protein + ATP + Decanoate (n-C10:0) => AMP + Decanoyl-ACP (n-C10:0ACP) + Diphosphate in the cytosol. Acyl-[acyl-carrier-protein] synthetase  (n-C10:0) (EC 6.2.1.20), no gene assigned.
- Trans-Dec-2-enoyl-[acyl-carrier protein] <=> Cis-dec-3-enoyl-[acyl-carrier protein] (n-C10:1) in the cytosol. Trans-2-decenoyl-ACP isomerase, no gene assigned.
- Cis-dec-3-enoyl-[acyl-carrier protein] (n-C10:1) + H+ + Malonyl-[acyl-carrier protein] => 3-oxo-cis-dodec-5-enoyl-[acyl-carrier protein] + Acyl carrier protein + CO2 in the cytosol. 3-oxoacyl-[acyl-carrier-protein] synthase (n-C12:1) (EC 2.3.1.41), encoded by fabF [WP_091761414_1].
- 3-oxo-cis-dodec-5-enoyl-[acyl-carrier protein] + H+ + NADPH => (R)-3-hydroxy-cis-dodec-5-enoyl-[acyl-carrier protein] + NADP+ in the cytosol. 3-oxoacyl-[acyl-carrier-protein] reductase (n-C12:1) (EC 1.1.1.100), encoded by MPS01_RS09965 [WP_087056994_1] or MPS01_RS00245 [WP_091759822_1] or WP_091761412.1 or MPS01_RS03635 [WP_091763025_1] or MPS01_RS10900 [WP_091763467_1].
- (R)-3-hydroxy-cis-dodec-5-enoyl-[acyl-carrier protein] => H2O + Trans-3-cis-5-dodecenoyl-[acyl-carrier protein] in the cytosol. 3-hydroxyacyl-[acyl-carrier-protein] dehydratase (n-C12:1) (EC 4.2.1.61), encoded by fabZ [WP_091761418_1].
- H+ + NADH + Trans-3-cis-5-dodecenoyl-[acyl-carrier protein] => Cis-dodec-5-enoyl-[acyl-carrier protein] (n-C12:1) + NAD+ in the cytosol. Enoyl-[acyl-carrier-protein] reductase (NADH) (n-C12:1) (EC 1.3.1.9), encoded by fabK [WP_091761408_1].
- Cis-dodec-5-enoyl-[acyl-carrier protein] (n-C12:1) + H+ + Malonyl-[acyl-carrier protein] => 3-oxo-cis-myristol-7-eoyl-[acyl-carrier protein] + Acyl carrier protein + CO2 in the cytosol. 3-oxoacyl-[acyl-carrier-protein] synthase (n-C14:1) (EC 2.3.1.41), encoded by fabF [WP_091761414_1].
- 3-oxo-cis-myristol-7-eoyl-[acyl-carrier protein] + H+ + NADPH => (R)-3-hydroxy-cis-myristol-7-eoyl-[acyl-carrier protein] + NADP+ in the cytosol. 3-oxoacyl-[acyl-carrier-protein] reductase (n-C14:1) (EC 1.1.1.100), encoded by MPS01_RS09965 [WP_087056994_1] or MPS01_RS00245 [WP_091759822_1] or WP_091761412.1 or MPS01_RS03635 [WP_091763025_1] or MPS01_RS10900 [WP_091763467_1].
- (R)-3-hydroxy-cis-myristol-7-eoyl-[acyl-carrier protein] => H2O + Trans-3-cis-7-myristoleoyl-[acyl-carrier protein] in the cytosol. 3-hydroxyacyl-[acyl-carrier-protein] dehydratase (n-C14:1) (EC 4.2.1.61), encoded by fabZ [WP_091761418_1].
- H+ + NADH + Trans-3-cis-7-myristoleoyl-[acyl-carrier protein] => NAD+ + Cis-tetradec-7-enoyl-[acyl-carrier protein] (n-C14:1) in the cytosol. Enoyl-[acyl-carrier-protein] reductase (NADH) (n-C14:1) (EC 1.3.1.9), encoded by fabK [WP_091761408_1].
- 2 D-Alanine + ATP <=> ADP + D-Alanyl-D-alanine + H+ + Phosphate in the cytosol. D-alanine-D-alanine ligase (reversible) (EC 6.3.2.4), encoded by MPS01_RS09485 [WP_087059972_1].
- D-Alanyl-D-alanine + ATP + UDP-N-acetylmuramoyl-L-alanyl-D-gamma-glutamyl-meso-2,6-diaminopimelate => ADP + H+ + Phosphate + UDP-N-acetylmuramoyl-L-alanyl-D-glutamyl-meso-2,6-diaminopimeloyl-D-alanyl-D-alanine in the cytosol. UDP-N-acetylmuramoyl-L-alanyl-D-glutamyl-meso-2,6-diaminopimeloyl-D-alanyl-D-alanine synthetase (EC 6.3.2.10), encoded by MPS01_RS09490 [WP_091761526_1].
- Undecaprenyl phosphate + UDP-N-acetylmuramoyl-L-alanyl-D-glutamyl-meso-2,6-diaminopimeloyl-D-alanyl-D-alanine => Undecaprenyl-diphospho-N-acetylmuramoyl-L-alanyl-D-glutamyl-meso-2,6-diaminopimeloyl-D-alanyl-D-alanine + UMP in the cytosol. Phospho-N-acetylmuramoyl-pentapeptide-transferase (meso-2,6-diaminopimelate) (EC 2.7.8.13), encoded by mraY [WP_091759498_1].
- UDP-N-acetyl-D-glucosamine + Undecaprenyl-diphospho-N-acetylmuramoyl-L-alanyl-D-glutamyl-meso-2,6-diaminopimeloyl-D-alanyl-D-alanine => H+ + Undecaprenyl-diphospho-N-acetylmuramoyl-(N-acetylglucosamine)-L-ala-D-glu-meso-2,6-diaminopimeloyl-D-ala-D-ala + UDP in the cytosol. UDP-N-acetylglucosamine-N-acetylmuramyl-(pentapeptide)pyrophosphoryl-undecaprenol N-acetylglucosamine transferase (EC 2.4.1.227), encoded by murG [WP_091759493_1].
- Undecaprenyl-diphospho-N-acetylmuramoyl-(N-acetylglucosamine)-L-ala-D-glu-meso-2,6-diaminopimeloyl-D-ala-D-ala [cytosol] <=> Undecaprenyl-diphospho-N-acetylmuramoyl-(N-acetylglucosamine)-L-ala-D-glu-meso-2,6-diaminopimeloyl-D-ala-D-ala [extracellular space]. PBP substrate translocator, no gene assigned.
- Two linked disacharide pentapeptide murein units (uncrosslinked, middle of chain) + Undecaprenyl-diphospho-N-acetylmuramoyl-(N-acetylglucosamine)-L-ala-D-glu-meso-2,6-diaminopimeloyl-D-ala-D-ala => H+ + Three linked disacharide pentapeptide murein units (uncrosslinked, middle of chain) + Undecaprenyl diphosphate in the extracellular space. Murein polymerizing transglycosylase 2 (three linked units), encoded by WP_091759605.1.
- Three linked disacharide pentapeptide murein units (uncrosslinked, middle of chain) => 2 D-Alanine + Three disacharide linked murein units (pentapeptide crosslinked tetrapeptide (A2pm->D-ala) tetrapeptide corsslinked tetrapeptide (A2pm->D-ala)) (middle of chain) in the extracellular space. Murein crosslinking transpeptidase 1A:(A2pm->D-ala) (periplasm), encoded by WP_091759605.1.
- H2O + Three disacharide linked murein units (pentapeptide crosslinked tetrapeptide (A2pm->D-ala) tetrapeptide corsslinked tetrapeptide (A2pm->D-ala)) (middle of chain) => D-Alanine + Three disacharide linked murein units (tetrapeptide crosslinked tetrapeptide (A2pm->D-ala) & tetrapeptide corsslinked tetrapeptide (A2pm->D-ala)) (middle of chain) in the extracellular space. Murein D,D-carboxypeptidase (murein5px4px4p) (periplasm) (EC 3.4.16.4), encoded by MPS01_RS05020 [WP_091760836_1].
- H2O + Undecaprenyl diphosphate => H+ + Phosphate + Undecaprenyl phosphate in the extracellular space. Undecaprenyl-diphosphatase (periplasm), encoded by MPS01_RS10805 [WP_091763255_1].
- 2 Undecaprenyl-diphospho-N-acetylmuramoyl-(N-acetylglucosamine)-L-ala-D-glu-meso-2,6-diaminopimeloyl-D-ala-D-ala => 2 H+ + Two linked disacharide pentapeptide murein units (uncrosslinked, middle of chain) + 2 Undecaprenyl diphosphate in the extracellular space. Murein polymerizing transglycosylase, encoded by WP_091759605.1.
- Two linked disacharide pentapeptide murein units (uncrosslinked, middle of chain) => D-Alanine + Two disacharide linked murein units, pentapeptide crosslinked tetrapeptide (A2pm->D-ala) (middle of chain) in the extracellular space. Murein crosslinking transpeptidase 1A:(A2pm->D-ala) (periplasm), encoded by WP_091759605.1.
- H2O + Two disacharide linked murein units, pentapeptide crosslinked tetrapeptide (A2pm->D-ala) (middle of chain) => D-Alanine + Two disacharide linked murein units, tetrapeptide corsslinked tetrapeptide (A2pm->D-ala) (middle of chain) in the extracellular space. Murein D,D-carboxypeptidase (murein5px4p) (periplasm) (EC 3.4.16.4), encoded by MPS01_RS05020 [WP_091760836_1].
- Two linked disacharide pentapeptide murein units (uncrosslinked, middle of chain) => D-Alanyl-D-alanine + Two disacharide linked murein units, pentapeptide corsslinked tripeptide (A2pm->A2pm) (middle of chain) in the extracellular space. Murein crosslinking transpeptidase 1B:(A2pm->A2pm) (periplasm), encoded by WP_091759605.1.
- H2O + Two linked disacharide pentapeptide murein units (uncrosslinked, middle of chain) => D-Alanine + Two linked disacharide pentapeptide and tetrapeptide murein units (uncrosslinked, middle of chain) in the extracellular space. Murein D,D-carboxypeptidase (murein5p5p) (periplasm) (EC 3.4.16.4), encoded by MPS01_RS05020 [WP_091760836_1].
- H2O + Two linked disacharide pentapeptide and tetrapeptide murein units (uncrosslinked, middle of chain) => D-Alanine + Two linked disacharide tetrapeptide murein units (uncrosslinked, middle of chain) in the extracellular space. Murein D,D-carboxypeptidase (murein5p4p) (periplasm) (EC 3.4.16.4), encoded by MPS01_RS05020 [WP_091760836_1].
- Decanoyl-CoA (n-C10:0CoA) + H2O => CoA + Decanoate (n-C10:0) + H+ in the cytosol. Fatty-acid-CoA thioesterase (decanoate) (EC 3.1.2.2), no gene assigned.
- Dodecanoyl-CoA (n-C12:0CoA) + H2O => CoA + Dodecanoate (n-C12:0) + H+ in the cytosol. Fatty-acid-CoA thioesterase (dodecanoate) (EC 3.1.2.2), no gene assigned.
- H2O + Tetradecanoyl-CoA (n-C14:0CoA) => CoA + H+ + Tetradecanoate (n-C14:0) in the cytosol. Fatty-acid-CoA thioesterase (tetradecanoate) (EC 3.1.2.2), no gene assigned.
- H2O + Octanoyl-CoA (n-C8:0CoA) => CoA + H+ + Octanoate (n-C8:0) in the cytosol. Fatty-acid-CoA thioesterase (octanoate), no gene assigned.
- ATP [cytosol] + CoA [cytosol] + H+ [periplasm] + Tetradecenoate (n-C14:1) [periplasm] => AMP [cytosol] + H+ [cytosol] + Diphosphate [cytosol] + Tetradecenoyl-CoA (n-C14:1CoA) [cytosol]. Fatty-acid-CoA ligase (tetradecenoate transport via vectoral Co-A coupling), no gene assigned.
- ATP [cytosol] + CoA [cytosol] + H+ [periplasm] + Hexadecenoate (n-C16:1) [periplasm] => AMP [cytosol] + H+ [cytosol] + Hexadecenoyl-CoA (n-C16:1CoA) [cytosol] + Diphosphate [cytosol]. Fatty-acid-CoA ligase (hexadecenoate transport via vectoral Co-A coupling), no gene assigned.
- H2O + Hexadecenoyl-CoA (n-C16:1CoA) => CoA + H+ + Hexadecenoate (n-C16:1) in the cytosol. Fatty-acid-CoA thioesterase (hexadecenoate), no gene assigned.
- ATP [cytosol] + CoA [cytosol] + H+ [periplasm] + Octadecanoate (n-C18:0) [periplasm] => AMP [cytosol] + H+ [cytosol] + Diphosphate [cytosol] + Stearoyl-CoA (n-C18:0CoA) [cytosol]. Fatty-acid-CoA ligase (octadecanoate transport via vectoral Co-A coupling), no gene assigned.
- ATP [cytosol] + CoA [cytosol] + H+ [periplasm] + Octadecenoate (n-C18:1) [periplasm] => AMP [cytosol] + H+ [cytosol] + Octadecenoyl-CoA (n-C18:1CoA) [cytosol] + Diphosphate [cytosol]. Fatty-acid-CoA ligase (octadecenoate transport via vectoral Co-A coupling), no gene assigned.
- Acetyl-CoA + D-Glucosamine 1-phosphate => N-Acetyl-D-glucosamine 1-phosphate + CoA + H+ in the cytosol. Glucosamine-1-phosphate N-acetyltransferase (EC 2.3.1.157), encoded by glmU [WP_091760008_1].
- N-Acetyl-D-glucosamine 1-phosphate + H+ + UTP => Diphosphate + UDP-N-acetyl-D-glucosamine in the cytosol. UDP-N-acetylglucosamine diphosphorylase (EC 2.7.7.23), encoded by glmU [WP_091760008_1].
- Phosphoenolpyruvate + UDP-N-acetyl-D-glucosamine => Phosphate + UDP-N-acetyl-3-O-(1-carboxyvinyl)-D-glucosamine in the cytosol. UDP-N-acetylglucosamine 1-carboxyvinyltransferase (EC 2.5.1.7), encoded by murA [WP_091761530_1] or murA [WP_091762385_1].
- H+ + NADPH + UDP-N-acetyl-3-O-(1-carboxyvinyl)-D-glucosamine => NADP+ + UDP-N-acetylmuramate in the cytosol. UDP-N-acetylenolpyruvoylglucosamine reductase (EC 1.3.1.98), encoded by murB [WP_091761957_1].
- L-Alanine + ATP + UDP-N-acetylmuramate => ADP + H+ + Phosphate + UDP-N-acetylmuramoyl-L-alanine in the cytosol. UDP-N-acetylmuramoyl-L-alanine synthetase (EC 6.3.2.8), encoded by murC [WP_087057889_1].
- ATP + D-Glutamate + UDP-N-acetylmuramoyl-L-alanine => ADP + H+ + Phosphate + UDP-N-acetylmuramoyl-L-alanyl-D-glutamate in the cytosol. UDP-N-acetylmuramoyl-L-alanyl-D-glutamate synthetase (EC 6.3.2.9), encoded by murD [WP_091759495_1].
- Meso-2,6-Diaminoheptanedioate + ATP + UDP-N-acetylmuramoyl-L-alanyl-D-glutamate => ADP + H+ + Phosphate + UDP-N-acetylmuramoyl-L-alanyl-D-gamma-glutamyl-meso-2,6-diaminopimelate in the cytosol. UDP-N-acetylmuramoyl-L-alanyl-D-glutamyl-meso-2,6-diaminopimelate synthetase (EC 6.3.2.13), encoded by MPS01_RS02750 [WP_091762866_1].
- D-Glucose 1-phosphate + H+ + UTP => Diphosphate + UDPglucose in the cytosol. UTP-glucose-1-phosphate uridylyltransferase (irreversible) (EC 2.7.7.9), encoded by galU [WP_091762576_1].
- H2O + 2 NAD+ + UDPglucose => 3 H+ + 2 NADH + UDP-D-glucuronate in the cytosol. UDPglucose 6-dehydrogenase (EC 1.1.1.22), encoded by MPS01_RS08530 [WP_091762680_1].
- D-Fructose 6-phosphate + L-Glutamine => D-Glucosamine 6-phosphate + L-Glutamate in the cytosol. Glutamine-fructose-6-phosphate transaminase (EC 2.6.1.16), encoded by glmS [WP_091760046_1] or MPS01_RS05845 [WP_091761762_1].
- D-Glucosamine 1-phosphate <=> D-Glucosamine 6-phosphate in the cytosol. Phosphoglucosamine mutase (EC 5.4.2.10), encoded by glmM [WP_091763049_1].
- D-Glutamate <=> L-Glutamate in the cytosol. Glutamate racemase (EC 5.1.1.3), encoded by racE [WP_091762946_1].
- H2O + Two linked disacharide pentapeptide and tripeptide murein units (uncrosslinked, middle of chain) => D-Alanine + Two linked disacharide tetrapeptide and tripeptide murein units (uncrosslinked, middle of chain) in the extracellular space. Murein D,D-carboxypeptidase (murein5p3p) (periplasm) (EC 3.4.16.4), encoded by MPS01_RS05020 [WP_091760836_1].
- H2O + 1D-myo-Inositol 1-phosphate => Myo-Inositol + Phosphate in the cytosol. Myo-inositol 1-phosphatase (EC 3.1.3.25), encoded by MPS01_RS01475 [WP_091759364_1].
- H2O + Undecaprenyl diphosphate => H+ + Phosphate + Undecaprenyl phosphate in the cytosol. Undecaprenyl-diphosphatase, encoded by MPS01_RS10805 [WP_091763255_1].
- Undecaprenyl phosphate + Uridine 5''-diphospho-{beta}-4-deoxy-4-amino-L-arabinose => Undecaprenyl phosphate-4-amino-4-deoxy-L-arabinose + UDP in the cytosol. Undecaprenyl phosphate 4-amino-4-deoxy L-arabinose synthase, encoded by MPS01_RS10580 [WP_091763212_1].

Genes: fabZ, MPS01_RS09965, MPS01_RS00245, WP_091761412.1, MPS01_RS03635, MPS01_RS10900, fabF, MPS01_RS09485, fabK, glmU, galU, glmS, MPS01_RS05845, racE, WP_091759605.1, MPS01_RS05020, MPS01_RS01475, mraY, glmM, MPS01_RS02750, murA, murG, murD, murC, murB, MPS01_RS10805, MPS01_RS08530, MPS01_RS09490, MPS01_RS10580